Succinyl-CoA degradation in Anopheles merus

Class: Ketone metabolism. Proteins placed by automatic annotation (unreviewed entries).

Sub-pathway: acetoacetyl-CoA from succinyl-CoA
Step 1 of 1: 3-oxoacid CoA-transferase (EC 2.8.3.5). Genes: AMEM006090 (A0A182UZ13)
  a 3-oxo acid + succinyl-CoA = a 3-oxoacyl-CoA + succinate [RHEA:24564]
